GMP biosynthesis in Chunga burmeisteri

Class: Purine metabolism. Proteins placed by automatic annotation (unreviewed entries).

Sub-pathway: GMP from XMP (L-Gln route)
Step 1 of 1: GMP synthase (glutamine-hydrolyzing) (EC 6.3.5.2). Genes: Gmps (CHUBUR_R00828, A0A7K5GQD1)
  XMP + L-glutamine + ATP + H2O = GMP + L-glutamate + AMP + diphosphate + 2 H(+) [RHEA:11680]
